Protein lipoylation via endogenous pathway in Roseateles oligotrophus

Class: Protein modification. Proteins placed by automatic annotation (unreviewed entries).

Sub-pathway: protein N(6)-(lipoyl)lysine from octanoyl-[acyl-carrier-protein]
Step 1 of 2: lipoyl(octanoyl) transferase (EC 2.3.1.181). Genes: lipB (HNP55_001507, A0A840L8J6)
  octanoyl-[ACP] + L-lysyl-[protein] = N(6)-octanoyl-L-lysyl-[protein] + holo-[ACP] + H(+) [RHEA:17665]
Step 2 of 2: lipoyl synthase (EC 2.8.1.8). Genes: lipA (HNP55_001508, A0A840L895)
  [[Fe-S] cluster scaffold protein carrying a second [4Fe-4S](2+) cluster] + N(6)-octanoyl-L-lysyl-[protein] + 2 oxidized [2Fe-2S]-[ferredoxin] + 2 S-adenosyl-L-methionine + 4 H(+) = [[Fe-S] cluster scaffold protein] + N(6)-[(R)-dihydrolipoyl]-L-lysyl-[protein] + 4 Fe(3+) + 2 hydrogen sulfide + 2 5'-deoxyadenosine + 2 L-methionine + 2 reduced [2Fe-2S]-[ferredoxin] [RHEA:16585]
